Coenzyme metabolism > phylloquinone biosynthesis > salvage phytyl-diphosphate biosynthesis > phytyl-phosphate kinase (VTE6)
Selaginella moellendorffii, MapMan bin assignment (PLAZA 5.0)

Identifier: 7.14.1.1
Parent bin: Coenzyme metabolism > phylloquinone biosynthesis > salvage phytyl-diphosphate biosynthesis

Genes assigned to this bin (1):
- SMO331G0093
